MapMan bin: RNA processing > RNA 3'-end processing > mRNA polyadenylation > Cleavage Stimulatory Factor (CstF) complex > component CstF64/Rna15
Species: Secale cereale
Database: MapMan bin assignment (PLAZA 5.0)
Identifier: 16.3.1.3.2
Parent bin: RNA processing > RNA 3'-end processing > mRNA polyadenylation > Cleavage Stimulatory Factor (CstF) complex

Genes assigned to this bin (2):
- GWHGASIY018760
- GWHGASIY018730
